2763671.3 (emmamglass/ProbioticsAndWomensHealth): Cyanoamino acid metabolism
Organism: Jingyaoa shaoxingensis
5 reactions and 8 genes.
The model file names no subsystems; reactions are grouped by the subsystem or pathway that their identifiers have in BiGG, VMH, KEGG or MetaCyc, so a group may be only a fragment of its pathway.
The model names genes by KEGG entries, such as rim:ROI_00440. These are probably homologs, not this organism's own genes.

reaction | equation | compartment | EC | gene rule | PMID
(R)-Prunasin beta-D-glucohydrolase | H2O + (R)-Prunasin <-> Mandelonitrile + ALPHA-D-GLUCOSE | cytosol | 3.2.1.118 | rim:ROI_00440 or rgn:RGna_17045 or rto:RTO_24470 or byl:A4V09_09430 or now:GBF35_11770 or bpro:PMF13cell1_05049 or blab:EYS05_02135 | -
amygdalin beta-glucosidase | (R)-Prunasin + ALPHA-D-GLUCOSE <-> (R)-Amygdalin + H2O | cytosol | 3.2.1.117 | rim:ROI_00440 or rgn:RGna_17045 or rto:RTO_24470 or byl:A4V09_09430 or now:GBF35_11770 or bpro:PMF13cell1_05049 or blab:EYS05_02135 | -
rxn40387_c | UDP-glucose + (R)-Prunasin <-> UDP + (R)-Amygdalin | cytosol | - | - | -
alpha-Aminopropiononitrile aminohydrolase | alpha-Aminopropiononitrile + 2 H2O + H+ <-> NH3 + D-Alanine | cytosol | 3.5.5.1 | ges:VT84_22790 | -
gamma-Amino-gamma-cyanobutanoate aminohydrolase | 4-Amino-4-cyanobutanoic acid + 2 H2O <-> NH3 + D-Glutamate | cytosol | 3.5.5.1 | ges:VT84_22790 | -